Organism: Anaeromyxobacter dehalogenans 2CP-1, genome GCF_000022145.1 (Myxococcota); 9 of 10 orthologous groups of one pathway present.

- PyrB, Asparta (COG0540; Hte carbamoyltransferase, catalytic subunit): A2CP1_RS11710 (WP_012633497.1, 313 aa)
- AllB, Dihydroorotase (COG0044; EC 3.5.2.3): A2CP1_RS11705 (WP_012633496.1, 433 aa)
  (S)-dihydroorotate + H2O = N-carbamoyl-L-aspartate + H(+)
- PyrD, Dihydroorotate dehydrogenase (COG0167; EC 1.3.5.2): A2CP1_RS04040 (WP_012632183.1, 328 aa), A2CP1_RS13410 (WP_012633778.1, 364 aa)
  (S)-dihydroorotate + a quinone = orotate + a quinol
- PyrE, Orotate phosphoribosyltransferase (COG0461; EC 2.4.2.10): A2CP1_RS18685 (WP_015934804.1, 190 aa)
  orotidine 5'-phosphate + diphosphate = orotate + 5-phospho-alpha-D-ribose 1-diphosphate
- PyrF, Orotidine-5'-phosphate decarboxylase (COG0284; EC 4.1.1.23): A2CP1_RS20580 (WP_015935128.1, 227 aa)
  orotidine 5'-phosphate + H(+) = UMP + CO2
- Adk, Adenylate kinase (COG0563; EC 2.7.4.3): A2CP1_RS10240 (WP_012633252.1, 214 aa)
  AMP + ATP = 2 ADP
- PyrH, Uridylate kinase (COG0528; EC 2.7.4.22): A2CP1_RS01500 (WP_012524368.1, 251 aa)
  UMP + ATP = UDP + ADP
- Ndk, Nucleoside diphosphate kinase (COG0105; EC 2.7.4.6): A2CP1_RS11655 (WP_012633491.1, 147 aa)
  (1) a ribonucleoside 5'-diphosphate + ATP = a ribonucleoside 5'-triphosphate + ADP. (2) a 2'-deoxyribonucleoside 5'-diphosphate + ATP = a 2'-deoxyribonucleoside 5'-triphosphate + ADP
- PyrG, CTP synthase (UTP-ammonia lyase) (COG0504; EC 6.3.4.2): A2CP1_RS21780 (WP_015935341.1, 555 aa)
  UTP + L-glutamine + ATP + H2O = CTP + L-glutamate + ADP + phosphate + 2 H(+)
Not found in this genome: PyrC (COG0418)

Pathway or system: Pyrimidine biosynthesis.
